Organism: Subdoligranulum variabile DSM 15176. Proteins placed by automatic annotation (unreviewed entries).

Sub-pathway: (S)-dihydroorotate from bicarbonate
Step 1 of 3: carbamoyl-phosphate synthase (glutamine-hydrolyzing) (EC 6.3.5.5); glutaminase (EC 3.5.1.2). Genes: carA (SUBVAR_05710, D1PMZ5)
  hydrogencarbonate + L-glutamine + 2 ATP + H2O = carbamoyl phosphate + L-glutamate + 2 ADP + phosphate + 2 H(+) [RHEA:18633]
  L-glutamine + H2O = L-glutamate + NH4(+) [RHEA:15889]
Step 1 of 3: carbamoyl-phosphate synthase (glutamine-hydrolyzing) (EC 6.3.5.5); carbamoyl-phosphate synthase (ammonia) (EC 6.3.4.16). Genes: carB (SUBVAR_05709, D1PMZ4)
  hydrogencarbonate + L-glutamine + 2 ATP + H2O = carbamoyl phosphate + L-glutamate + 2 ADP + phosphate + 2 H(+) [RHEA:18633]
  hydrogencarbonate + NH4(+) + 2 ATP = carbamoyl phosphate + 2 ADP + phosphate + 2 H(+) [RHEA:18029]
Step 2 of 3: aspartate carbamoyltransferase (EC 2.1.3.2). Genes: pyrB (SUBVAR_05670, D1PMV6)
  carbamoyl phosphate + L-aspartate = N-carbamoyl-L-aspartate + phosphate + H(+) [RHEA:20013]

Sub-pathway: orotate from (S)-dihydroorotate (NAD(+) route)
Step 1 of 1: dihydroorotate dehydrogenase (NAD(+)) (EC 1.3.1.14). Genes: pyrD (SUBVAR_05712, D1PMZ7)
  (S)-dihydroorotate + NAD(+) = orotate + NADH + H(+) [RHEA:13513]
  (S)-dihydroorotate + A = orotate + AH2 [RHEA:18073]

Sub-pathway: UMP from orotate
Step 1 of 2: orotate phosphoribosyltransferase (EC 2.4.2.10). Genes: pyrE (SUBVAR_05711, D1PMZ6)
  orotidine 5'-phosphate + diphosphate = orotate + 5-phospho-alpha-D-ribose 1-diphosphate [RHEA:10380]
Step 2 of 2: orotidine-5'-phosphate decarboxylase (EC 4.1.1.23). Genes: pyrF (SUBVAR_05714, D1PMZ9)
  orotidine 5'-phosphate + H(+) = UMP + CO2 [RHEA:11596]

Pathway: UMP biosynthesis via de novo pathway (pyrimidine metabolism) in Subdoligranulum variabile DSM 15176.
